Pathway: Nitrogen metabolism - Tenacibaculum maritimum
KEGG pathway tmar00910
Organism: Tenacibaculum maritimum (Prokaryotes > Bacteria > Bacteroidota > Tenacibaculum)
Projected from a reference pathway through KEGG orthologs, so not all of it need apply to this organism.
Class: Metabolism > Energy metabolism

The biological process of the nitrogen cycle is a complex interplay among different microorganisms catalyzing different reactions, where nitrogen is found in various oxidation states ranging from +5 in nitrate to -3 in ammonia. The core nitrogen cycle involves four reduction pathways and two oxidation pathways. Nitrogen fixation is the process of reducing atmospheric molecular nitrogen to ammonia, a biologically useful reduced form incorporated into amino acids and other vital compounds. The ability of fixing atmospheric nitrogen by the nitrogenase enzyme complex is present in restricted prokaryotes (diazotrophs). The other reduction pathways are assimilatory nitrate reduction and dissimilatory nitrate reduction both for conversion to ammonia, and denitrification. Denitrification is a respiration in which nitrate or nitrite is reduced as a terminal electron acceptor under low oxygen or anoxic conditions, producing gaseous nitrogen compounds (N2, NO and N2O) to the atmosphere. The two oxidation pathways are nitrification and anaerobic ammonium oxidation (anammox). Nitrification is the oxidation of ammonia (NH3) with oxygen into nitrite followed by the oxidation of nitrite into nitrate. The first step is performed by ammonia-oxidizing microorganisms (e.g., Nitrosomonas and Nitrosococcus) and the second step by nitrite-oxidizing microorganisms (e.g., Nitrobacter). Anammox is a biochemical process of oxidizing ammonium (NH4+) into dinitrogen gas (N2) using nitrite as an electron acceptor. It occurs in the anammoxosome, a membrane bound compartment inside the cytoplasm, of anammox bacteria (e.g., Planctomycetes).

## Dissimilatory nitrate reduction, nitrate => ammonia (module M00530, complete in this genome)
(1) Nitrate => Nitrite. Nitrite + Acceptor + H2O <=> Nitrate + Reduced acceptor (R00798, EC 1.7.99.-). Catalysed by nitrate reductase (cytochrome): napA (MARIT_1701); nitrate reductase (cytochrome), electron transfer subunit: napB (MARIT_1700). Alternatively: 2 Ferrocytochrome + Nitrate <=> 2 Ferricytochrome + Nitrite + H2O (R03071, EC 1.9.6.1). Catalysed by nitrate reductase (cytochrome): napA.
(2) Nitrite => Ammonia. Ammonia + 2 H2O + 6 Ferricytochrome c <=> Nitrite + 6 Ferrocytochrome c + 6 H+ (R05712, EC 1.7.2.2). Catalysed by nitrite reductase (cytochrome c-552): nrfA (MARIT_1709); cytochrome c nitrite reductase small subunit: MARIT_1710.

## Further reactions
- Nitric oxide => Nitrous oxide. 2 Nitric oxide + 2 Ferrocytochrome c + 2 H+ <=> Nitrous oxide + 2 Ferricytochrome c + H2O (R00294, EC 1.7.2.5). Catalysed by nitric oxide reductase subunit B: norBC (MARIT_0474).
- Ammonia => L-Glutamine. ATP + L-Glutamate + Ammonia <=> ADP + Orthophosphate + L-Glutamine (R00253, EC 6.3.1.2). Catalysed by glutamine synthetase: glnA (MARIT_2467), glnII (MARIT_2468).
- L-Glutamate <=> Ammonia. L-Glutamate + NADP+ + H2O <=> 2-Oxoglutarate + Ammonia + NADPH + H+ (R00248, EC 1.4.1.13, 1.4.1.4). Catalysed by glutamate dehydrogenase (NADP+): gdhA (MARIT_0249); glutamate synthase (NADPH) large chain: gltB (MARIT_2549); glutamate synthase (NADPH) small chain: gltD (MARIT_2550).
- L-Glutamine => L-Glutamate. 2 L-Glutamate + NADP+ <=> L-Glutamine + 2-Oxoglutarate + NADPH + H+ (R00114, EC 1.4.1.13). Catalysed by glutamate synthase (NADPH) large chain: gltB; glutamate synthase (NADPH) small chain: gltD.
- CO2 => HCO3-. HCO3- + H+ <=> CO2 + H2O (R10092, EC 4.2.1.1). Catalysed by carbonic anhydrase: MARIT_2801; carbonic anhydrase: MARIT_1718.

## Modules complete in this genome
- Dissimilatory nitrate reduction, nitrate => ammonia (M00530)
